# Chemical carcinogenesis - reactive oxygen species - Dipodomys spectabilis (banner-tailed kangaroo rat)
KEGG pathway dsp05208
Organism: Dipodomys spectabilis (banner-tailed kangaroo rat) (Eukaryotes > Animals > Mammals > Rodents)
Derived from the reference map by orthology, which does not show that the pathway is active here.
Class: Human Diseases > Cancer: overview

[Interactions and regulation (reference wiring, genes placed by orthology)]
- Methanearsonous acid inhibits Sdha group (Sdha, Sdhb, Sdhc, Sdhd, 122124981 [SDHD]) and Cox7a2l group (Cox7a2l, 122102258 [COX2], 122101094 [COX4], 122120460 [COX4], 122098449 [COX5A], 122121277 [COX5B], 122096278 [COX6A], 122099010 [COX6A], 122097523 [COX6B], 122110655 [COX6B], 122102359 [COX6C], 122112426 [COX6C], 122112583 [COX6C], 122114643 [COX6C], 122097524 [COX7A], 122113939 [COX7A], 122097646 [COX7B], 122106921 [COX7B], 122115340 [COX7C], 122117176 [COX7C], 122118596 [COX7C], 122128078 [COX7C], 122104940 [COX8], 122118854 [COX8]).
- Dimethylarsinous acid inhibits Sdha group.
- Cadmium inhibits 122097460 [UQCRFS1] group (122097460 [UQCRFS1], 122098857 [CYC1], 122095608 [QCR1], 122116160 [QCR2], 122107694 [QCR6], 122112477 [QCR6], 122102346 [QCR7], 122103356 [QCR7], 122115447 [QCR8], 122097187 [QCR9], 122122787 [QCR10]).
- Cadmium indirectly represses expression of Sod1.
- DDT indirectly inhibits Sod1.
- Lead inhibits Sod1 and Cat.
- Benzo[a]pyrene activates Ahr.
- Ahr induces expression of 122098438 [CYP1A1] and 122104563 [CYP1B1].
- 2,3,7,8-Tetrachlorodibenzodioxin activates Ahr.
- 2,2',4,4'-Tetrabromodiphenyl ether indirectly induces expression of the complex of Nox4 + 122127964 [CYBA].
- The complex of Nox4 + 122127964 [CYBA] activates Superoxide.
- 4-(N-Nitrosomethylamino)-1-(3-pyridyl)-1-butanone indirectly induces expression of the complex of 122127964 [CYBA] + Ncf1 + Ncf2 + Nox1.
- The complex of 122127964 [CYBA] + Ncf1 + Ncf2 + Nox1 activates Superoxide.
- Egf activates Egfr.
- Egfr activates Grb2 and Pik3r2 group (Pik3r2, Pik3r1, Pik3cb, Pik3ca, Pik3cd, 122108047 [PIK3R1_2_3], 122123339 [PIK3CA_B_D]).
- Grb2 activates Sos1/Sos2.
- Sos1/Sos2 activates Hras/Kras/Nras.
- Hras/Kras/Nras activates Braf/Raf1/Araf and Mapk13/Mapk14/Mapk12.
- Braf/Raf1/Araf activates Map2k1/Map2k2 by phosphorylation.
- Map2k1/Map2k2 activates Mapk1/Mapk3 by phosphorylation.
- Mapk1/Mapk3 activates Jun/Fos.
- Mapk13/Mapk14/Mapk12 activates Jun/Fos.
- Pik3r2 group activates Rac1.
- Pik3r2 group activates Phosphatidylinositol-3,4,5-trisphosphate.
- Rac1 activates the complex of 122127964 [CYBA] + Ncf1 + Ncf2 + Nox1.
- Phosphatidylinositol-3,4,5-trisphosphate inhibits Pten by dephosphorylation.
- Phosphatidylinositol-3,4,5-trisphosphate activates Akt2/Akt1/Akt3 and Pdpk1.
- Akt2/Akt1/Akt3 inhibits Foxo3 and Bad by phosphorylation.
- Pdpk1 activates Akt2/Akt1/Akt3 by phosphorylation.
- Hgf activates Met.
- Met activates Pik3r2 group and Grb2.
- Benzo[a]pyrene indirectly induces expression of the complex of 122127964 [CYBA] + Ncf1 + Ncf2 + Nox1.
- Reactive oxygen species inhibits Pten, Ptpn1, Ptprj group (Ptprj, Acp1, Ptpn11, 122110799 [ACP1], 122111786 [ACP1]) and Keap1.
- Reactive oxygen species activates Map3k5, Chuk/Ikbkb/Ikbkg, Pld1/Pld2, Map3k14 and Hif1a.
- Map3k5 activates Map2k4/Map2k7 and Mapk13/Mapk14/Mapk12.
- Map2k4/Map2k7 activates Mapk10/Mapk9/Mapk8 by phosphorylation.
- Mapk10/Mapk9/Mapk8 activates Jun/Fos.
- Ptpn1 inhibits Met by dephosphorylation.
- Ptprj group inhibits Src and Ptk2.
- Src activates Abl1/Abl2.
- Src activates Prkcd by phosphorylation.
- Prkcd activates Prkd3/Prkd1/Prkd2 by phosphorylation.
- Prkd3/Prkd1/Prkd2 activates Chuk/Ikbkb/Ikbkg.
- Chuk/Ikbkb/Ikbkg phosphorylates Nfkbia.
- Abl1/Abl2 activates Prkd3/Prkd1/Prkd2 by phosphorylation.
- Map3k14 activates Rela/Nfkb1.
- Pld1/Pld2 activates Prkd3/Prkd1/Prkd2.
- Keap1 inhibits Nfe2l2.
- Nfe2l2 induces expression of Nqo1, Hmox1 and Akr1a1/122113031 [AKR1C3].
- The complex of Hif1a + Arnt induces expression of Vegfa.

[Genes]
- Akr1a1 (122107986): aldo-keto reductase family 1 member A1 [K00002; EC 1.1.1.2]
- 122114202: carbonyl reductase [NADPH] 1 [K00079; EC 1.1.1.184, 1.1.1.189, 1.1.1.197]
- Sdha (122120947): succinate dehydrogenase [ubiquinone] flavoprotein subunit, mitochondrial [K00234; EC 1.3.5.1]
- Sdhb (122099154): succinate dehydrogenase [ubiquinone] iron-sulfur subunit, mitochondrial [K00235; EC 1.3.5.1]
- Sdhc (122109696): succinate dehydrogenase cytochrome b560 subunit, mitochondrial [K00236]
- Sdhd (122110255): succinate dehydrogenase [ubiquinone] cytochrome b small subunit, mitochondrial [K00237]
- 122124981: succinate dehydrogenase [ubiquinone] cytochrome b small subunit, mitochondrial-like [K00237]
- Nqo1 (122126124): NAD(P)H dehydrogenase [quinone] 1 [K00355; EC 1.6.5.2]
- 122097460: cytochrome b-c1 complex subunit Rieske, mitochondrial [K00411; EC 7.1.1.8]
- 122098857: ubiquinol-cytochrome c reductase cytochrome c1 subunit [K00413]
- 122095608: ubiquinol-cytochrome c reductase core subunit 1 [K00414]
- 122116160: ubiquinol-cytochrome c reductase core subunit 2 [K00415]
- 122107694: ubiquinol-cytochrome c reductase subunit 6 [K00416]
- 122112477: ubiquinol-cytochrome c reductase subunit 6 [K00416]
- 122102346: ubiquinol-cytochrome c reductase subunit 7 [K00417]
- 122103356: ubiquinol-cytochrome c reductase subunit 7 [K00417]
- 122115447: ubiquinol-cytochrome c reductase subunit 8 [K00418]
- 122097187: ubiquinol-cytochrome c reductase subunit 9 [K00419]
- 122122787: ubiquinol-cytochrome c reductase subunit 10 [K00420]
- Hmox1 (122119246): heme oxygenase 1 [K00510; EC 1.14.14.18]
- 122095885: glutathione S-transferase theta-4-like [K00799; EC 2.5.1.18]
- 122095930: glutathione S-transferase theta-3 [K00799; EC 2.5.1.18]
- 122095972: glutathione S-transferase theta-1-like [K00799; EC 2.5.1.18]
- 122101582: glutathione S-transferase A2-like isoform X1 [K00799; EC 2.5.1.18]
- 122101584: glutathione S-transferase A4-like [K00799; EC 2.5.1.18]
- 122101585: glutathione S-transferase A3-like isoform X1 [K00799; EC 2.5.1.18]
- 122101586: glutathione S-transferase A4-like [K00799; EC 2.5.1.18]
- Mgst1 (122102713): microsomal glutathione S-transferase 1 [K00799; EC 2.5.1.18]
- Mgst3 (122106063): microsomal glutathione S-transferase 3 [K00799; EC 2.5.1.18]
- Gstm3 (122108196): glutathione S-transferase Mu 3 [K00799; EC 2.5.1.18]
- 122108206: glutathione S-transferase Mu 4 [K00799; EC 2.5.1.18]
- 122108215: glutathione S-transferase Mu 1-like [K00799; EC 2.5.1.18]
- 122108223: glutathione S-transferase Mu 2 isoform X1 [K00799; EC 2.5.1.18]
- 122108253: glutathione S-transferase Mu 2 [K00799; EC 2.5.1.18]
- 122108258: LOW QUALITY PROTEIN: glutathione S-transferase Mu 4-like [K00799; EC 2.5.1.18]
- 122108271: glutathione S-transferase Mu 1-like [K00799; EC 2.5.1.18]
- 122108287: glutathione S-transferase Mu 1-like isoform X1 [K00799; EC 2.5.1.18]
- Gsto2 (122115922): glutathione S-transferase omega-2 [K00799; EC 2.5.1.18]
- Gsto1 (122115966): glutathione S-transferase omega-1 [K00799; EC 2.5.1.18]
- Mgst2 (122127203): microsomal glutathione S-transferase 2 [K00799; EC 2.5.1.18]
- Pik3cb (122095294): phosphatidylinositol 4,5-bisphosphate 3-kinase catalytic subunit beta isoform [K00922; EC 2.7.1.153]
- Pik3ca (122107232): phosphatidylinositol 4,5-bisphosphate 3-kinase catalytic subunit alpha isoform [K00922; EC 2.7.1.153]
- Pik3cd (122121501): phosphatidylinositol 4,5-bisphosphate 3-kinase catalytic subunit delta isoform isoform X1 [K00922; EC 2.7.1.153]
- 122123339: phosphatidylinositol 4,5-bisphosphate 3-kinase catalytic subunit delta isoform-like [K00922; EC 2.7.1.153]
- Pten (122115868): phosphatidylinositol 3,4,5-trisphosphate 3-phosphatase and dual-specificity protein phosphatase PTEN [K01110; EC 3.1.3.16, 3.1.3.48, 3.1.3.67]
- Pld1 (122107290): phospholipase D1 isoform X1 [K01115; EC 3.1.4.4]
- Pld2 (122108633): phospholipase D2 [K01115; EC 3.1.4.4]
- Ephx1 (122102745): epoxide hydrolase 1 [K01253; EC 3.3.2.9]
- 122104432: ATP synthase F(0) complex subunit B1, mitochondrial-like [K02127]
- Atp5pb (122105773): ATP synthase F(0) complex subunit B1, mitochondrial [K02127]
- 122107641: ATP synthase F(0) complex subunit B1, mitochondrial [K02127]
- Atp5mc1 (122103388): ATP synthase F(0) complex subunit C1, mitochondrial isoform X1 [K02128]
- Atp5mc3 (122120084): ATP synthase F(0) complex subunit C3, mitochondrial [K02128]
- Atp5mc2 (122124362): ATP synthase F(0) complex subunit C2, mitochondrial [K02128]
- Atp5pf (122105474): ATP synthase-coupling factor 6, mitochondrial [K02131]
- 122102260: ATP synthase subunit alpha, mitochondrial [K02132]
- Atp5f1a (122104244): ATP synthase subunit alpha, mitochondrial [K02132]
- Atp5f1b (122124046): ATP synthase subunit beta, mitochondrial [K02133; EC 7.1.2.2]
- Atp5f1d (122122875): ATP synthase subunit delta, mitochondrial [K02134]
- Atp5f1e (122124616): ATP synthase subunit epsilon, mitochondrial [K02135]
- Atp5f1c (122113006): ATP synthase subunit gamma, mitochondrial isoform X1 [K02136]
- Atp5po (122114301): ATP synthase subunit O, mitochondrial [K02137]
- Atp5pd (122128375): ATP synthase subunit d, mitochondrial [K02138]
- Bad (122105036): bcl2-associated agonist of cell death isoform X1 [K02158]
- 122102258: cytochrome c oxidase subunit 2 [K02261]
- 122101094: cytochrome c oxidase subunit 4 [K02263]
- 122120460: cytochrome c oxidase subunit 4 [K02263]
- 122098449: cytochrome c oxidase subunit 5a [K02264]
- 122121277: cytochrome c oxidase subunit 5b [K02265]
- 122096278: cytochrome c oxidase subunit 6a [K02266]
- 122099010: cytochrome c oxidase subunit 6a [K02266]
- 122097523: cytochrome c oxidase subunit 6b [K02267]
- 122110655: cytochrome c oxidase subunit 6b [K02267]
- 122102359: cytochrome c oxidase subunit 6c [K02268]
- 122112426: cytochrome c oxidase subunit 6c [K02268]
- 122112583: cytochrome c oxidase subunit 6c [K02268]
- 122114643: cytochrome c oxidase subunit 6c [K02268]
- 122097524: cytochrome c oxidase subunit 7a [K02270]
- Cox7a2l (122104575): cytochrome c oxidase subunit 7a [K02270]
- 122113939: cytochrome c oxidase subunit 7a [K02270]
- 122097646: cytochrome c oxidase subunit 7b [K02271]
- 122106921: cytochrome c oxidase subunit 7b [K02271]
- 122115340: cytochrome c oxidase subunit 7c [K02272]
- 122117176: cytochrome c oxidase subunit 7c [K02272]
- 122118596: cytochrome c oxidase subunit 7c [K02272]
- 122128078: cytochrome c oxidase subunit 7c [K02272]
- 122104940: cytochrome c oxidase subunit 8 [K02273]
- 122118854: cytochrome c oxidase subunit 8 [K02273]
- Nfkb1 (122127164): nuclear factor NF-kappa-B p105 subunit isoform X1 [K02580]
- Pik3r2 (122100872): LOW QUALITY PROTEIN: phosphatidylinositol 3-kinase regulatory subunit beta [K02649]
- 122108047: phosphoinositide-3-kinase regulatory subunit alpha/beta/delta [K02649]
- Pik3r1 (122117343): phosphatidylinositol 3-kinase regulatory subunit alpha isoform X1 [K02649]
- Hras (122095011): GTPase HRas isoform X1 [K02833]
- Sos1 (122104519): son of sevenless homolog 1 isoform X1 [K03099]
- Sos2 (122106484): son of sevenless homolog 2 [K03099]
- Cat (122117622): catalase [K03781; EC 1.11.1.6]
- 122102014: NADH-ubiquinone oxidoreductase chain 6 [K03884; EC 7.1.1.2]
- Ndufs1 (122107426): NADH-ubiquinone oxidoreductase 75 kDa subunit, mitochondrial [K03934; EC 7.1.1.2]
- Ndufs2 (122109574): NADH dehydrogenase [ubiquinone] iron-sulfur protein 2, mitochondrial [K03935; EC 7.1.1.2]
- Ndufs3 (122104850): NADH dehydrogenase [ubiquinone] iron-sulfur protein 3, mitochondrial [K03936; EC 7.1.1.2]
- Ndufs4 (122117000): NADH dehydrogenase [ubiquinone] iron-sulfur protein 4, mitochondrial [K03937]
- Ndufs5 (122107146): NADH dehydrogenase [ubiquinone] iron-sulfur protein 5 [K03938]
- Ndufs6 (122120953): NADH dehydrogenase [ubiquinone] iron-sulfur protein 6, mitochondrial [K03939]
- Ndufs7 (122122878): NADH dehydrogenase [ubiquinone] iron-sulfur protein 7, mitochondrial [K03940; EC 7.1.1.2]
- Ndufs8 (122105323): NADH dehydrogenase [ubiquinone] iron-sulfur protein 8, mitochondrial [K03941; EC 7.1.1.2]
- Ndufv1 (122105042): NADH dehydrogenase [ubiquinone] flavoprotein 1, mitochondrial [K03942; EC 7.1.1.2]
- 122106236: NADH dehydrogenase [ubiquinone] flavoprotein 2, mitochondrial-like [K03943; EC 7.1.1.2]
- Ndufv2 (122110984): NADH dehydrogenase [ubiquinone] flavoprotein 2, mitochondrial [K03943; EC 7.1.1.2]
- Ndufv3 (122114211): NADH dehydrogenase [ubiquinone] flavoprotein 3, mitochondrial [K03944]
- 122108040: NADH dehydrogenase [ubiquinone] 1 alpha subcomplex subunit 1-like [K03945]
- Ndufa1 (122128220): NADH dehydrogenase [ubiquinone] 1 alpha subcomplex subunit 1 [K03945]
- Ndufa2 (122118108): NADH dehydrogenase [ubiquinone] 1 alpha subcomplex subunit 2 [K03946]
- Ndufa3 (122110711): NADH dehydrogenase [ubiquinone] 1 alpha subcomplex subunit 3 [K03947]
- Coxfa4 (122121867): cytochrome c oxidase subunit NDUFA4 [K03948]
- Coxfa4l2 (122124167): NADH dehydrogenase [ubiquinone] 1 alpha subcomplex subunit 4-like 2 [K03948]
- Ndufa5 (122121866): NADH dehydrogenase [ubiquinone] 1 alpha subcomplex subunit 5 [K03949]
- Ndufa6 (122123541): NADH dehydrogenase [ubiquinone] 1 alpha subcomplex subunit 6 [K03950]
- Ndufa7 (122119662): NADH dehydrogenase [ubiquinone] 1 alpha subcomplex subunit 7 [K03951]
- Ndufa8 (122107085): NADH dehydrogenase [ubiquinone] 1 alpha subcomplex subunit 8 [K03952]
- Ndufa9 (122102116): LOW QUALITY PROTEIN: NADH dehydrogenase [ubiquinone] 1 alpha subcomplex subunit 9, mitochondrial [K03953]
- Ndufa10 (122115668): NADH dehydrogenase [ubiquinone] 1 alpha subcomplex subunit 10, mitochondrial [K03954]
- Ndufab1 (122116189): acyl carrier protein, mitochondrial [K03955]
- Ndufa11 (122122737): NADH dehydrogenase [ubiquinone] 1 alpha subcomplex subunit 11 [K03956]
- Ndufb1 (122118714): NADH dehydrogenase [ubiquinone] 1 beta subcomplex subunit 1 [K03957]
- Ndufb2 (122105938): NADH dehydrogenase [ubiquinone] 1 beta subcomplex subunit 2, mitochondrial [K03958]
- Ndufb3 (122096426): NADH dehydrogenase [ubiquinone] 1 beta subcomplex subunit 3 [K03959]
- 122126228: LOW QUALITY PROTEIN: NADH dehydrogenase [ubiquinone] 1 beta subcomplex subunit 3-like [K03959]
- Ndufb4 (122098774): NADH dehydrogenase [ubiquinone] 1 beta subcomplex subunit 4 [K03960]
- Ndufb5 (122099228): NADH dehydrogenase [ubiquinone] 1 beta subcomplex subunit 5, mitochondrial [K03961]
- Ndufb6 (122120998): NADH dehydrogenase [ubiquinone] 1 beta subcomplex subunit 6 [K03962]
- Ndufb7 (122119574): NADH dehydrogenase [ubiquinone] 1 beta subcomplex subunit 7 [K03963]
- Ndufb8 (122115954): NADH dehydrogenase [ubiquinone] 1 beta subcomplex subunit 8, mitochondrial [K03964]
- Ndufb9 (122102448): NADH dehydrogenase [ubiquinone] 1 beta subcomplex subunit 9 [K03965]
- Ndufb10 (122123702): NADH dehydrogenase [ubiquinone] 1 beta subcomplex subunit 10 [K03966]
- Ndufc1 (122127166): NADH dehydrogenase [ubiquinone] 1 subunit C1, mitochondrial [K03967]
- Ndufc2 (122116107): NADH dehydrogenase [ubiquinone] 1 subunit C2 [K03968]
- 122113031: aldo-keto reductase family 1 member C3-like [K04119; EC 1.1.1.51, 1.1.1.188, 1.1.1.213, 1.1.1.357]
- Egf (122127051): pro-epidermal growth factor [K04357]
- Egfr (122112209): epidermal growth factor receptor isoform X1 [K04361; EC 2.7.10.1]
- Grb2 (122128376): growth factor receptor-bound protein 2 isoform X1 [K04364]
- Braf (122105936): serine/threonine-protein kinase B-raf isoform X1 [K04365; EC 2.7.11.1]
- Raf1 (122107826): RAF proto-oncogene serine/threonine-protein kinase isoform X1 [K04366; EC 2.7.11.1]
- Map2k1 (122114391): dual specificity mitogen-activated protein kinase kinase 1 isoform X1 [K04368; EC 2.7.12.2]
- Map2k2 (122099331): dual specificity mitogen-activated protein kinase kinase 2 [K04369; EC 2.7.12.2]
- Mapk1 (122095844): mitogen-activated protein kinase 1 [K04371; EC 2.7.11.24]
- Mapk3 (122096287): mitogen-activated protein kinase 3 [K04371; EC 2.7.11.24]
- Fos (122118881): proto-oncogene c-Fos [K04379]
- Rac1 (122113510): ras-related C3 botulinum toxin substrate 1 isoform X1 [K04392]
- Map3k5 (122126135): mitogen-activated protein kinase kinase kinase 5 [K04426; EC 2.7.11.25]
- Map2k4 (122119529): dual specificity mitogen-activated protein kinase kinase 4 isoform X1 [K04430; EC 2.7.12.2]
- Map2k7 (122119668): dual specificity mitogen-activated protein kinase kinase 7 isoform X1 [K04431; EC 2.7.12.2]
- Mapk10 (122097824): mitogen-activated protein kinase 10 isoform X1 [K04440; EC 2.7.11.24]
- Mapk9 (122115378): mitogen-activated protein kinase 9 isoform X1 [K04440; EC 2.7.11.24]
- Mapk8 (122116492): mitogen-activated protein kinase 8 isoform X1 [K04440; EC 2.7.11.24]
- Mapk13 (122111502): mitogen-activated protein kinase 13 [K04441; EC 2.7.11.24]
- Mapk14 (122111503): mitogen-activated protein kinase 14 isoform X1 [K04441; EC 2.7.11.24]
- Mapk12 (122123649): mitogen-activated protein kinase 12 isoform X1 [K04441; EC 2.7.11.24]
- Jun (122108943): transcription factor AP-1 [K04448]
- Akt2 (122097416): RAC-beta serine/threonine-protein kinase [K04456; EC 2.7.11.1]
- Akt1 (122101263): RAC-alpha serine/threonine-protein kinase [K04456; EC 2.7.11.1]
- Akt3 (122126696): RAC-gamma serine/threonine-protein kinase isoform X1 [K04456; EC 2.7.11.1]
- Map3k14 (122103419): mitogen-activated protein kinase kinase kinase 14 [K04466; EC 2.7.11.25]
- Chuk (122115917): inhibitor of nuclear factor kappa-B kinase subunit alpha isoform X1 [K04467; EC 2.7.11.10]
- Sod2 (122116093): superoxide dismutase [Mn], mitochondrial isoform X1 [K04564; EC 1.15.1.1]
- Sod1 (122114266): superoxide dismutase [Cu-Zn] isoform X1 [K04565; EC 1.15.1.1]
- Nfkbia (122106511): NF-kappa-B inhibitor alpha [K04734]
- Rela (122105094): transcription factor p65 isoform X1 [K04735]
- Met (122121823): hepatocyte growth factor receptor [K05099; EC 2.7.10.1]
- Vegfa (122101493): vascular endothelial growth factor A [K05448]
- Hgf (122111940): hepatocyte growth factor isoform X1 [K05460]
- Nfe2l2 (122114985): nuclear factor erythroid 2-related factor 2 isoform X1 [K05638]
- Ptpn1 (122124603): tyrosine-protein phosphatase non-receptor type 1 [K05696; EC 3.1.3.48]
- Ptprj (122104660): receptor-type tyrosine-protein phosphatase eta isoform X1 [K05698; EC 3.1.3.48]
- Src (122120491): proto-oncogene tyrosine-protein kinase Src [K05704; EC 2.7.10.2]
- Ptk2 (122125312): focal adhesion kinase 1 isoform X1 [K05725; EC 2.7.10.2]
- Vdac1 (122115367): voltage-dependent anion-selective channel protein 1 [K05862]
- Slc25a31 (122111998): ADP/ATP translocase 4 [K05863]
- Slc25a4 (122125556): ADP/ATP translocase 1 [K05863]
- Slc25a5 (122128204): ADP/ATP translocase 2 [K05863]
- Prkcd (122107987): protein kinase C delta type [K06068; EC 2.7.11.13]
- Prkd3 (122104590): serine/threonine-protein kinase D3 [K06070; EC 2.7.11.13]
- Prkd1 (122106135): serine/threonine-protein kinase D1 isoform X1 [K06070; EC 2.7.11.13]
- Prkd2 (122125744): serine/threonine-protein kinase D2 [K06070; EC 2.7.11.13]
- Pdpk1 (122123899): 3-phosphoinositide-dependent protein kinase 1 isoform X1 [K06276; EC 2.7.11.1]
- Abl1 (122108952): tyrosine-protein kinase ABL1 isoform X1 [K06619; EC 2.7.10.2]
- Ikbkb (122107663): inhibitor of nuclear factor kappa-B kinase subunit beta isoform X1 [K07209; EC 2.7.11.10]
- Ikbkg (122097005): NF-kappa-B essential modulator isoform X1 [K07210]
- Ptpn11 (122098592): tyrosine-protein phosphatase non-receptor type 11 isoform X1 [K07293; EC 3.1.3.48]
- 122098438: cytochrome P450 1A1 [K07408; EC 1.14.14.1]
- 122098436: cytochrome P450 1A2-like isoform X1 [K07409; EC 1.14.14.1]
- 122098439: cytochrome P450 1A2-like [K07409; EC 1.14.14.1]
- 122104563: cytochrome P450 1B1 [K07410; EC 1.14.14.1]
- 122095015: cytochrome P450 2E1-like [K07415; EC 1.14.14.-]
- 122095017: cytochrome P450 2E1-like [K07415; EC 1.14.14.-]
- 122127841: cytochrome P450 2E1 [K07415; EC 1.14.14.-]
- 122097366: LOW QUALITY PROTEIN: cytochrome P450 2F2-like [K07416; EC 1.14.14.1]
- 122097388: cytochrome P450 2F2-like [K07416; EC 1.14.14.1]
- As3mt (122116013): arsenite methyltransferase [K07755; EC 2.1.1.137]
- Kras (122098841): GTPase KRas isoform X1 [K07827]
- Nras (122118367): GTPase NRas [K07828]
- Nox1 (122110441): NADPH oxidase 1 isoform X1 [K08008]
- 122127964: cytochrome b-245, alpha polypeptide [K08009]
- Ncf2 (122103962): neutrophil cytosolic factor 2 [K08010]
- Ncf1 (122114842): neutrophil cytosol factor 1 isoform X1 [K08011]
- Hif1a (122110019): hypoxia-inducible factor 1-alpha isoform X1 [K08268]
- Ephx2 (122123504): bifunctional epoxide hydrolase 2 [K08726; EC 3.3.2.10, 3.1.3.76]
- Araf (122098764): serine/threonine-protein kinase A-Raf [K08845; EC 2.7.11.1]
- Abl2 (122103748): tyrosine-protein kinase ABL2 isoform X1 [K08887; EC 2.7.10.2]
- Ahr (122121551): aryl hydrocarbon receptor [K09093]
- Arnt (122109758): aryl hydrocarbon receptor nuclear translocator isoform X1 [K09097]
- Foxo3 (122104495): forkhead box protein O3 [K09408]
- Ppif (122116536): peptidyl-prolyl cis-trans isomerase F, mitochondrial [K09565; EC 5.2.1.8]
- Keap1 (122119563): kelch-like ECH-associated protein 1 isoform X1 [K10456]
- Ndufb11 (122111716): NADH dehydrogenase [ubiquinone] 1 beta subcomplex subunit 11, mitochondrial [K11351]
- Ndufa12 (122119277): NADH dehydrogenase [ubiquinone] 1 alpha subcomplex subunit 12 [K11352]
- Ndufa13 (122100836): NADH dehydrogenase [ubiquinone] 1 alpha subcomplex subunit 13 [K11353]
- Lpo (122119257): lactoperoxidase [K12550; EC 1.11.1.7]
- Acp1 (122101912): low molecular weight phosphotyrosine protein phosphatase isoform X1 [K14394; EC 3.1.3.2, 3.1.3.48]
- 122110799: low molecular weight phosphotyrosine protein phosphatase-like [K14394; EC 3.1.3.2, 3.1.3.48]
- 122111786: low molecular weight phosphotyrosine protein phosphatase-like [K14394; EC 3.1.3.2, 3.1.3.48]
- Slc26a1 (122102188): sulfate anion transporter 1 [K14700]
- Slc26a2 (122118159): sulfate transporter [K14701]
- Slc26a6 (122095635): LOW QUALITY PROTEIN: solute carrier family 26 member 6 [K14704]
- Slc26a9 (122109590): solute carrier family 26 member 9 [K14706]
- Vdac2 (122116516): voltage-dependent anion-selective channel protein 2 [K15040]
- 122101658: voltage-dependent anion-selective channel protein 3-like [K15041]
- Vdac3 (122107662): voltage-dependent anion-selective channel protein 3 [K15041]
- Nox4 (122114828): NADPH oxidase 4 isoform X1 [K21423; EC 1.6.3.-]
- Ephx3 (122100322): epoxide hydrolase 3 isoform X1 [K22368; EC 3.3.2.10]
- Ephx4 (122111671): epoxide hydrolase 4 [K22369; EC 3.3.-.-]
